Carnitine biosynthesis in Strongylus vulgaris

Class: Amine and polyamine biosynthesis. Proteins placed by automatic annotation (unreviewed entries).

Other members. Genes: SVUK_LOCUS10686 (A0A3P7L968)
